# Citrate cycle (TCA cycle) - Caprimulgus europaeus (Eurasian nightjar)
KEGG pathway ceur00020
Organism: Caprimulgus europaeus (Eurasian nightjar)
Projected from a reference pathway through KEGG orthologs, so not all of it need apply to this organism.
Only part of this genome's gene assignments is listed here.
Class: Metabolism > Carbohydrate metabolism

[Citrate cycle, second carbon oxidation, 2-oxoglutarate => oxaloacetate (module M00011, complete in this genome)]
1. 2-Oxoglutarate + Enzyme N6-(lipoyl)lysine => [Dihydrolipoyllysine-residue succinyltransferase] S-succinyldihydrolipoyllysine. 2-Oxoglutarate + Thiamin diphosphate <=> 3-Carboxy-1-hydroxypropyl-ThPP + CO2 (R00621, EC 1.2.4.2). Catalysed by 2-oxoglutarate dehydrogenase E1 component: OGDHL (306720244), OGDH (306729875). Then: 3-Carboxy-1-hydroxypropyl-ThPP + Enzyme N6-(lipoyl)lysine <=> [Dihydrolipoyllysine-residue succinyltransferase] S-succinyldihydrolipoyllysine + Thiamin diphosphate (R03316, EC 1.2.4.2). Catalysed by 2-oxoglutarate dehydrogenase E1 component: OGDHL, OGDH. Alternatively: 2-Oxoglutarate + Enzyme N6-(lipoyl)lysine <=> [Dihydrolipoyllysine-residue succinyltransferase] S-succinyldihydrolipoyllysine + CO2 (R01700, EC 1.2.4.2). Catalysed by 2-oxoglutarate dehydrogenase E1 component: OGDHL, OGDH.
2. [Dihydrolipoyllysine-residue succinyltransferase] S-succinyldihydrolipoyllysine <=> Succinyl-CoA + Enzyme N6-(dihydrolipoyl)lysine. Succinyl-CoA + Enzyme N6-(dihydrolipoyl)lysine <=> CoA + [Dihydrolipoyllysine-residue succinyltransferase] S-succinyldihydrolipoyllysine (R02570, EC 2.3.1.61). Catalysed by 2-oxoglutarate dehydrogenase E2 component (dihydrolipoamide succinyltransferase): DLST (306722557).
3. Enzyme N6-(dihydrolipoyl)lysine <=> Enzyme N6-(lipoyl)lysine. Enzyme N6-(dihydrolipoyl)lysine + NAD+ <=> Enzyme N6-(lipoyl)lysine + NADH + H+ (R07618, EC 1.8.1.4). Catalysed by dihydrolipoyl dehydrogenase: DLD (306718506).
4. Succinyl-CoA <=> Succinate. GTP + Succinate + CoA <=> GDP + Orthophosphate + Succinyl-CoA (R00432, EC 6.2.1.4). Catalysed by succinyl-CoA synthetase alpha subunit: SUCLG1 (306718158); succinyl-CoA synthetase beta subunit: SUCLA2 (306721850). Alternatively: ITP + Succinate + CoA <=> IDP + Orthophosphate + Succinyl-CoA (R00727, EC 6.2.1.4). Catalysed by succinyl-CoA synthetase alpha subunit: SUCLG1; succinyl-CoA synthetase beta subunit: SUCLA2.
5. Succinate <=> Fumarate. Quinone + Succinate <=> Hydroquinone + Fumarate (R02164, EC 1.3.5.1). Catalysed by succinate dehydrogenase (ubiquinone) cytochrome b560 subunit: SDHC (306730195).
6. Fumarate <=> (S)-Malate. (S)-Malate <=> Fumarate + H2O (R01082, EC 4.2.1.2). Catalysed by fumarate hydratase, class II: FH (306716877).
7. (S)-Malate <=> Oxaloacetate. (S)-Malate + NAD+ <=> Oxaloacetate + NADH + H+ (R00342, EC 1.1.1.37). Catalysed by malate dehydrogenase: MDH2 (306727625).

[Citrate cycle, first carbon oxidation, oxaloacetate => 2-oxoglutarate (module M00010, complete in this genome)]
1. Oxaloacetate + Acetyl-CoA <=> Citrate. Reaction R00351.
2. Citrate <=> Isocitrate. Citrate <=> cis-Aconitate + H2O (R01325, EC 4.2.1.3). Catalysed by aconitate hydratase: ACO2 (306718587), ACO1 (306731373). Then: Isocitrate <=> cis-Aconitate + H2O (R01900, EC 4.2.1.3). Catalysed by aconitate hydratase: ACO2, ACO1. Alternatively: Citrate <=> Isocitrate (R01324, EC 4.2.1.3). Catalysed by aconitate hydratase: ACO2, ACO1.
3. Isocitrate => 2-Oxoglutarate. Isocitrate + NADP+ <=> Oxalosuccinate + NADPH + H+ (R01899, EC 1.1.1.42). Catalysed by isocitrate dehydrogenase: IDH2 (306720180), IDH1 (306722978). Then: Oxalosuccinate <=> 2-Oxoglutarate + CO2 (R00268, EC 1.1.1.42). Catalysed by isocitrate dehydrogenase: IDH2, IDH1. Alternatively: Isocitrate + NADP+ <=> 2-Oxoglutarate + CO2 + NADPH + H+ (R00267, EC 1.1.1.42). Catalysed by isocitrate dehydrogenase: IDH2, IDH1. Alternatively: Isocitrate + NAD+ <=> 2-Oxoglutarate + CO2 + NADH + H+ (R00709, EC 1.1.1.41). Catalysed by isocitrate dehydrogenase (NAD+): IDH3B (306717304), IDH3A (306719319).

[Further reactions]
- Pyruvate + Thiamin diphosphate => 2-(alpha-Hydroxyethyl)thiamine diphosphate. Pyruvate + Thiamin diphosphate <=> 2-(alpha-Hydroxyethyl)thiamine diphosphate + CO2 (R00014, EC 1.2.4.1). Catalysed by pyruvate dehydrogenase E1 component subunit beta: PDHB (306723908).
- 2-(alpha-Hydroxyethyl)thiamine diphosphate + Enzyme N6-(lipoyl)lysine <=> [Dihydrolipoyllysine-residue acetyltransferase] S-acetyldihydrolipoyllysine + Thiamin diphosphate (R03270, EC 1.2.4.1). Catalysed by pyruvate dehydrogenase E1 component subunit beta: PDHB.
- Acetyl-CoA + Oxaloacetate <=> Citrate. ATP + Citrate + CoA <=> ADP + Orthophosphate + Acetyl-CoA + Oxaloacetate (R00352, EC 2.3.3.8). Catalysed by ATP citrate (pro-S)-lyase: ACLY (306729115).

[Modules complete in this genome]
- Citrate cycle, first carbon oxidation, oxaloacetate => 2-oxoglutarate (M00010)
- Citrate cycle, second carbon oxidation, 2-oxoglutarate => oxaloacetate (M00011)
